# Benzoate degradation - Gelria sp. Kuro-4
KEGG pathway gek00362
Organism: Gelria sp. Kuro-4 (Prokaryotes > Bacteria > Clostridia > Gelria)
Projected from a reference pathway through KEGG orthologs, so not all of it need apply to this organism.
Only part of this genome's gene assignments is listed here.
Class: Metabolism > Xenobiotics biodegradation and metabolism

Reactions
- 2-Hydroxymuconate <=> gamma-Oxalocrotonate (R03966, EC 5.3.2.6). Catalysed by 4-oxalocrotonate tautomerase: xylH (kuro4_13280), kuro4_16240, kuro4_26130.
- Glutaconyl-1-CoA => Crotonoyl-CoA. Glutaconyl-1-CoA <=> Crotonoyl-CoA + CO2 (R03028, EC 1.3.8.6, 7.2.4.5). Catalysed by carboxybiotin decarboxylase: kuro4_18030; glutaconyl-CoA/methylmalonyl-CoA decarboxylase subunit gamma: kuro4_18020; glutaconyl-CoA/methylmalonyl-CoA decarboxylase subunit delta: kuro4_18010.
